DTDP-L-rhamnose biosynthesis in Desulfonauticus submarinus

Class: Carbohydrate biosynthesis. Proteins placed by automatic annotation (unreviewed entries).

Member: dTDP-4-dehydrorhamnose 3,5-epimerase (EC 5.1.3.13). Genes: SAMN04488516_10574 (A0A1H0DM84)
  dTDP-4-dehydro-6-deoxy-alpha-D-glucose = dTDP-4-dehydro-beta-L-rhamnose [RHEA:16969]
Member: dTDP-4-dehydrorhamnose reductase (EC 1.1.1.133). Genes: SAMN04488516_10393 (A0A1H0CLG3)
  dTDP-beta-L-rhamnose + NADP(+) = dTDP-4-dehydro-beta-L-rhamnose + NADPH + H(+) [RHEA:21796]
